A KEGG organism pathway
Organism: Varunaivibrio sulfuroxidans (Prokaryotes > Bacteria > Alphaproteobacteria > Varunaivibrio)
Derived from the reference map by orthology, which does not show that the pathway is active here.

Reaction sequence 1 (genes listed for only part of it):
(1) Acetyl-CoA => Malonyl-CoA. ATP + Acetyl-CoA + HCO3- <=> ADP + Orthophosphate + Malonyl-CoA (R00742, EC 6.4.1.2). Catalysed by acetyl-CoA carboxylase, biotin carboxylase subunit: accC (P3M64_01780); acetyl-CoA carboxylase carboxyl transferase subunit alpha: P3M64_12030; acetyl-CoA carboxylase carboxyl transferase subunit beta: accD (P3M64_07400); acetyl-CoA carboxylase biotin carboxyl carrier protein: accB (P3M64_01785).
(2) Malonyl-CoA => 3-Oxopropanoate. Reaction R00740. No gene is listed for this step.
(3) 3-Oxopropanoate => 3-Hydroxypropanoate. Reaction R09289. No gene is listed for this step.
(4) 3-Hydroxypropanoate => 3-Hydroxypropionyl-CoA. Reaction R09286. No gene is listed for this step.
(5) 3-Hydroxypropionyl-CoA => Propenoyl-CoA. Reaction R03045. No gene is listed for this step.
(6) Propenoyl-CoA => Propanoyl-CoA. Reaction R00919. No gene is listed for this step.
(7) Propanoyl-CoA => (S)-Methylmalonyl-CoA. Reaction R01859. No gene is listed for this step.
(8) (S)-Methylmalonyl-CoA => (R)-Methylmalonyl-CoA. (R)-Methylmalonyl-CoA <=> (S)-Methylmalonyl-CoA (R02765, EC 5.1.99.1). Catalysed by methylmalonyl-CoA/ethylmalonyl-CoA epimerase: mce (P3M64_03295).
(9) (R)-Methylmalonyl-CoA <=> Succinyl-CoA (R00833, EC 5.4.99.2). Catalysed by methylmalonyl-CoA mutase: scpA (P3M64_07200).
(10) Succinyl-CoA => Succinate. Reaction R00406. No gene is listed for this step.
(11) Succinate <=> Fumarate. Quinone + Succinate <=> Hydroquinone + Fumarate (R02164, EC 1.3.5.1). Catalysed by succinate dehydrogenase flavoprotein subunit: sdhA (P3M64_11500); succinate dehydrogenase iron-sulfur subunit: P3M64_11505; succinate dehydrogenase cytochrome b subunit: sdhC (P3M64_11490); succinate dehydrogenase membrane anchor subunit: sdhD (P3M64_11495).
(12) Fumarate <=> (S)-Malate. (S)-Malate <=> Fumarate + H2O (R01082, EC 4.2.1.2). Catalysed by fumarate hydratase, class I: P3M64_04425.
(13) (S)-Malate => L-Malyl-CoA. Reaction R00406. No gene is listed for this step.
(14) L-Malyl-CoA <=> Acetyl-CoA + Glyoxylate (R00473, EC 4.1.3.24). Catalysed by malyl-CoA/(S)-citramalyl-CoA lyase: P3M64_12025.
(15) From the product of step 6: Propanoyl-CoA => L-erythro-3-Methylmalyl-CoA. Propanoyl-CoA + Glyoxylate <=> L-erythro-3-Methylmalyl-CoA (R00934, EC 4.1.3.24). Catalysed by malyl-CoA/(S)-citramalyl-CoA lyase: P3M64_12025.
(16) L-erythro-3-Methylmalyl-CoA => 2-Methylfumaryl-CoA. L-erythro-3-Methylmalyl-CoA <=> 2-Methylfumaryl-CoA + H2O (R05076, EC 4.2.1.148). Catalysed by 2-methylfumaryl-CoA hydratase: P3M64_11485.
(17) 2-Methylfumaryl-CoA => 3-Methylfumaryl-CoA. Reaction R09283. No gene is listed for this step.
(18) 3-Methylfumaryl-CoA => (3S)-Citramalyl-CoA. 3-Methylfumaryl-CoA + H2O <=> (3S)-Citramalyl-CoA (R09282, EC 4.2.1.153). Catalysed by 3-methylfumaryl-CoA hydratase: P3M64_13860.
(19) (3S)-Citramalyl-CoA <=> Acetyl-CoA + Pyruvate (R00237, EC 4.1.3.25). Catalysed by malyl-CoA/(S)-citramalyl-CoA lyase: P3M64_12025.

Reaction sequence 2 (genes listed for only part of it):
(1) Acetyl-CoA => Pyruvate. Reaction R01196 or R10866. No gene is listed for this step.
(2) Pyruvate => Phosphoenolpyruvate. ATP + Pyruvate + Orthophosphate <=> AMP + Phosphoenolpyruvate + Diphosphate (R00206, EC 2.7.9.1). Catalysed by pyruvate, orthophosphate dikinase: ppdK (P3M64_13945).
(3) Phosphoenolpyruvate => Oxaloacetate. Reaction R00345. No gene is listed for this step.
(4) Oxaloacetate => (S)-Malate. (S)-Malate + NAD+ <=> Oxaloacetate + NADH + H+ (R00342, EC 1.1.1.37). Catalysed by malate dehydrogenase: mdh (P3M64_11515).
(5) (S)-Malate <=> Fumarate. Reaction R01082 (P3M64_04425), as in step 12 of reaction sequence 1.
(6) Fumarate <=> Succinate. Reaction R02164 (sdhA, P3M64_11505, sdhC, sdhD), as in step 11 of reaction sequence 1.
(7) Succinate => Succinyl-CoA. ATP + Succinate + CoA <=> ADP + Orthophosphate + Succinyl-CoA (R00405, EC 6.2.1.5). Catalysed by succinyl-CoA synthetase alpha subunit: sucD (P3M64_11525); succinyl-CoA synthetase beta subunit: sucC (P3M64_11520).
(8) Succinyl-CoA => 2-Oxoglutarate. Reaction R01197. No gene is listed for this step.
(9) 2-Oxoglutarate => Isocitrate. Isocitrate + NADP+ <=> 2-Oxoglutarate + CO2 + NADPH + H+ (R00267, EC 1.1.1.42). Catalysed by isocitrate dehydrogenase: P3M64_06370.
(10) Isocitrate => cis-Aconitate. Isocitrate <=> cis-Aconitate + H2O (R01900, EC 4.2.1.3). Catalysed by aconitate hydratase: acnA (P3M64_11275).
(11) cis-Aconitate => Citrate. Citrate <=> cis-Aconitate + H2O (R01325, EC 4.2.1.3). Catalysed by aconitate hydratase: acnA.
(12) Citrate => (3S)-Citryl-CoA. Reaction R01322. No gene is listed for this step.
(13) (3S)-Citryl-CoA => Oxaloacetate + Acetyl-CoA. Reaction R00354. No gene is listed for this step.

Further reactions:
  Acetoacetyl-CoA => Acetyl-CoA. 2 Acetyl-CoA <=> CoA + Acetoacetyl-CoA (R00238, EC 2.3.1.9). Catalysed by acetyl-CoA C-acetyltransferase: P3M64_07020.
  CO2 => CO. CO + H2O + 2 Oxidized ferredoxin <=> CO2 + 2 Reduced ferredoxin + 2 H+ (R07157, EC 1.2.7.4). Catalysed by anaerobic carbon-monoxide dehydrogenase iron sulfur subunit: P3M64_12115.
  Formate + Tetrahydrofolate => 10-Formyltetrahydrofolate. Tetrahydrofolate + Formate + ATP <=> ADP + Orthophosphate + 10-Formyltetrahydrofolate (R00943, EC 6.3.4.3). Catalysed by formate--tetrahydrofolate ligase: P3M64_00270.
  10-Formyltetrahydrofolate => 5,10-Methenyltetrahydrofolate. 5,10-Methenyltetrahydrofolate + H2O <=> 10-Formyltetrahydrofolate + H+ (R01655, EC 3.5.4.9). Catalysed by methylenetetrahydrofolate dehydrogenase (NADP+) / methenyltetrahydrofolate cyclohydrolase: folD (P3M64_09810).
  5,10-Methenyltetrahydrofolate => 5,10-Methylenetetrahydrofolate. 5,10-Methylenetetrahydrofolate + NADP+ <=> 5,10-Methenyltetrahydrofolate + NADPH (R01220, EC 1.5.1.5). Catalysed by methylenetetrahydrofolate dehydrogenase (NADP+) / methenyltetrahydrofolate cyclohydrolase: folD.
  5,10-Methylenetetrahydrofolate => 5-Methyltetrahydrofolate. 5-Methyltetrahydrofolate + NAD+ <=> 5,10-Methylenetetrahydrofolate + NADH + H+ (R07168, EC 1.5.1.54). Catalysed by methylenetetrahydrofolate reductase (NADH): metF (P3M64_08915).
  Acetate => Acetyl-CoA. ATP + Acetate + CoA <=> AMP + Diphosphate + Acetyl-CoA (R00235, EC 6.2.1.1). Catalysed by acetyl-CoA synthetase: acs (P3M64_09525).

The pathway described above: Carbon fixation pathways in prokaryotes - Varunaivibrio sulfuroxidans
KEGG pathway vsu00720
Class: Metabolism > Energy metabolism
